CTP biosynthesis via de novo pathway in Danaus chrysippus

Class: Pyrimidine metabolism. Proteins placed by automatic annotation (unreviewed entries).

Sub-pathway: CTP from UDP
Step 2 of 2: CTP synthase (glutamine hydrolyzing) (EC 6.3.4.2). Genes: DCHRY22_LOCUS1531 (A0A8J2QCJ8)
  UTP + L-glutamine + ATP + H2O = CTP + L-glutamate + ADP + phosphate + 2 H(+) [RHEA:26426]
